Pathway: Ribosome - Saccharophagus degradans
KEGG pathway sde03010
Organism: Saccharophagus degradans (Prokaryotes > Bacteria > other Gammaproteobacteria > Saccharophagus)
Genes are placed on KEGG's reference pathway by orthology. The organism may not use every step.
Class: Genetic Information Processing > Translation

Genes
  Sde_2137: SSU ribosomal protein S1P [K02945]
  Sde_2597: SSU ribosomal protein S2P [K02967]
  Sde_0966: SSU ribosomal protein S3P [K02982]
  Sde_0983: SSU ribosomal protein S4P [K02986]
  Sde_0976: SSU ribosomal protein S5P [K02988]
  Sde_1057: SSU ribosomal protein S6P [K02990]
  Sde_0927: SSU ribosomal protein S7P [K02992]
  Sde_0973: SSU ribosomal protein S8P [K02994]
  Sde_3163: SSU ribosomal protein S9P [K02996]
  Sde_0959: SSU ribosomal protein S10P [K02946]
  Sde_0982: SSU ribosomal protein S11P / histidine kinase [K02948]
  Sde_0926: SSU ribosomal protein S12P [K02950]
  Sde_0981: SSU ribosomal protein S13P [K02952]
  Sde_0972: SSU ribosomal protein S14P [K02954]
  Sde_2705: SSU ribosomal protein S15P [K02956]
  Sde_1203: SSU ribosomal protein S16P [K02959]
  Sde_0968: SSU ribosomal protein S17P [K02961]
  Sde_1058: SSU ribosomal protein S18P [K02963]
  Sde_0964: SSU ribosomal protein S19P [K02965]
  Sde_1013: SSU ribosomal protein S20P [K02968]
  Sde_0719: SSU ribosomal protein S21P [K02970]
  Sde_0921: transcriptional regulator, GntR family / LSU ribosomal protein L1P [K02863]
  Sde_0963: LSU ribosomal protein L2P [K02886]
  Sde_0960: LSU ribosomal protein L3P [K02906]
  Sde_0961: LSU ribosomal protein L4P [K02926]
  Sde_0971: LSU ribosomal protein L5P [K02931]
  Sde_0974: LSU ribosomal protein L6P [K02933]
  Sde_0923: LSU ribosomal protein L12P [K02935]
  Sde_1059: LSU ribosomal protein L9P / transcriptional regulator, GntR family [K02939]
  Sde_0922: LSU ribosomal protein L10P [K02864]
  Sde_0920: LSU ribosomal protein L11P [K02867]
  Sde_3164: LSU ribosomal protein L13P [K02871]
  Sde_0969: LSU ribosomal protein L14P [K02874]
  Sde_0978: LSU ribosomal protein L15P [K02876]
  Sde_0967: LSU ribosomal protein L16P [K02878]
  Sde_0985: LSU ribosomal protein L17P [K02879]
  Sde_0975: LSU ribosomal protein L18P [K02881]
  Sde_1206: LSU ribosomal protein L19P [K02884]
  Sde_1580: LSU ribosomal protein L20P [K02887]
  Sde_1008: LSU ribosomal protein L21P [K02888]
  Sde_0965: LSU ribosomal protein L22P [K02890]
  Sde_0962: LSU ribosomal protein L23P [K02892]
  Sde_0970: LSU ribosomal protein L24P [K02895]
  Sde_3257: LSU ribosomal protein L25P [K02897]
  Sde_1009: LSU ribosomal protein L27P [K02899]
  Sde_3679: LSU ribosomal protein L28P [K02902]
  Sde_0977: LSU ribosomal protein L30P [K02907]
  Sde_2693: LSU ribosomal protein L31P [K02909]
  Sde_1626: LSU ribosomal protein L32P [K02911]
  Sde_3680: LSU ribosomal protein L33P [K02913]
  Sde_4017: LSU ribosomal protein L34P [K02914]
  Sde_1579: LSU ribosomal protein L35P [K02916]
  Sde_0980: LSU ribosomal protein L36P [K02919]
  Sde_R0043: 16S ribosomal RNA [K01977]
  Sde_R0013: 16S ribosomal RNA [K01977]
  Sde_R0014: 23S ribosomal RNA [K01980]
  Sde_R0042: 23S ribosomal RNA [K01980]
  Sde_R0015: 5S ribosomal RNA [K01985]
  Sde_R0041: 5S ribosomal RNA [K01985]
